Organism: Massilia arenae. Proteins placed by automatic annotation (unreviewed entries).

Member: cytochrome-c oxidase (EC 7.1.1.9). Genes: ctaD (FVD38_04230, A0A5C7G365), ccoN (FVD38_06425, A0A5C7G4M6), ctaD (FVD38_01650, A0A5C7G7A1)
  4 Fe(II)-[cytochrome c] + O2 + 8 H(+)(in) = 4 Fe(III)-[cytochrome c] + 2 H2O + 4 H(+)(out) [RHEA:11436]
Other members. Genes: FVD38_13985 (A0A5C7FSM3), ccoP (FVD38_06410, A0A5C7FW44), FVD38_08405 (A0A5C7FZE6)

Pathway: oxidative phosphorylation (energy metabolism) in Massilia arenae.
